A KEGG organism pathway
Organism: Oxyura jamaicensis (ruddy duck) (Eukaryotes > Animals > Birds > Anseriformes)
Projected from a reference pathway through KEGG orthologs, so not all of it need apply to this organism.
Only part of this genome's gene assignments is listed here.

Reaction sequence 1 (genes listed for only part of it)
(1) L-Histidine => Urocanate. L-Histidine <=> Urocanate + Ammonia (R01168, EC 4.3.1.3). Catalysed by histidine ammonia-lyase: HAL (118174221).
(2) Urocanate => 4-Imidazolone-5-propanoate. 4-Imidazolone-5-propanoate <=> Urocanate + H2O (R02914, EC 4.2.1.49). Catalysed by urocanate hydratase: UROC1 (118173115).
(3) 4-Imidazolone-5-propanoate => N-Formimino-L-glutamate. 4-Imidazolone-5-propanoate + H2O <=> N-Formimino-L-glutamate (R02288, EC 3.5.2.7). Catalysed by imidazolonepropionase: AMDHD1 (118174228).
(4) N-Formimino-L-glutamate => N-Formyl-L-glutamate. Reaction R02286.
(5) N-Formyl-L-glutamate => L-Glutamate. Reaction R00525.

Further reactions
beta-Alanyl-N(pi)-methyl-L-histidine => N(pi)-Methyl-L-histidine. beta-Alanyl-N(pi)-methyl-L-histidine + H2O <=> beta-Alanine + N(pi)-Methyl-L-histidine (R03288, EC 3.4.13.20). Catalysed by beta-Ala-His dipeptidase: 118163056.
Imidazole-4-acetaldehyde => Imidazole-4-acetate. Imidazole-4-acetaldehyde + NAD+ + H2O <=> Imidazole-4-acetate + NADH + H+ (R04065, EC 1.2.1.3). Catalysed by aldehyde dehydrogenase (NAD+): ALDH2 (118174761); aldehyde dehydrogenase family 9 member A1: ALDH9A1 (118170696); aldehyde dehydrogenase family 7 member A1: ALDH7A1 (118156246).
N-Formyl-L-aspartate => L-Aspartate. N-Formyl-L-aspartate + H2O <=> Formate + L-Aspartate (R00526, EC 3.5.1.15). Catalysed by aspartoacylase: ASPA (118176194).
Carnosine => L-Histidine. Carnosine + H2O <=> beta-Alanine + L-Histidine (R01166, EC 3.4.13.18, 3.4.13.20). Catalysed by beta-Ala-His dipeptidase: 118163056; cytosolic nonspecific dipeptidase: CNDP2 (118162443).
Methylimidazole acetaldehyde => Methylimidazoleacetic acid. Methylimidazole acetaldehyde + NAD+ + H2O <=> Methylimidazoleacetic acid + NADH + H+ (R04996, EC 1.2.1.5). Catalysed by aldehyde dehydrogenase (NAD(P)+): 118157327.
Carnosine => beta-Alanyl-N(pi)-methyl-L-histidine. S-Adenosyl-L-methionine + Carnosine <=> S-Adenosyl-L-homocysteine + beta-Alanyl-N(pi)-methyl-L-histidine (R02144, EC 2.1.1.22). Catalysed by carnosine N-methyltransferase: CARNMT1 (118155669).

This pathway is Histidine metabolism - Oxyura jamaicensis (ruddy duck).
KEGG pathway oja00340
Class: Metabolism > Amino acid metabolism
